Pathway: IgSF CAM signaling - Ovis aries (sheep)
KEGG pathway oas04517
Organism: Ovis aries (sheep) (Eukaryotes > Animals > Mammals > Artiodactyla)
Genes are placed on KEGG's reference pathway by orthology. The organism may not use every step.

Interactions and regulation (reference wiring, genes placed by orthology)
NRCAM binds NRCAM.
NRCAM activates the complex of NRP2 + PLXNA1 group (PLXNA1, PLXNA3, PLXNA4, PLXNA2), ANK2/ANK3, EZR and KCNQ2/KCNQ3.
ANK2/ANK3 binds SPTBN1 group (SPTBN1, SPTBN5, SPTBN4, SPTAN1, SPTBN2).
EZR binds ACTB/ACTG1.
F11R binds F11R.
F11R activates AFDN, RAPGEF6/RAPGEF2, the complex of PARD3 + PARD6A/PARD6B/PARD6G + PRKCI and TJP1/TJP2.
RAPGEF6/RAPGEF2 activates RAP1A/RAP1B/114113232 [RAP1B].
AFDN activates RAP1A/RAP1B/114113232 [RAP1B].
NFASC binds NRCAM.
CNTN1/CNTN2 binds NRCAM.
GLDN binds NRCAM.
NTN1 binds DCC.
DCC activates PTK2, NCK1, PAK1 and PLCG1/PLCG2.
PTK2 activates FYN/SRC.
FYN/SRC activates RHOA/101106246 [RHOA]/114116812 [RHOA].
PLCG1/PLCG2 activates D-myo-Inositol 1,4,5-trisphosphate.
PAK1 activates CDC42/114108599 [CDC42] and RAC1.
NCK1 activates CDC42/114108599 [CDC42] and RAC1.
NTN1 binds the complex of UNC5B group (UNC5B, UNC5D, UNC5C, UNC5A) + DCC.
The complex of UNC5B group + DCC activates PTPN11/101107037 [PTPN11].
SRC activates the complex of UNC5B group + DCC by phosphorylation.
PTK2 activates the complex of UNC5B group + DCC by phosphorylation.
ITGA5/ITGB3 binds F11R.
ITGAL/ITGB2 binds F11R.
JAM2/JAM3 binds JAM2.
JAM2 activates the complex of PARD3 + PARD6A/PARD6B/PARD6G + PRKCI and TJP1/TJP2.
ITGA4/ITGB1 binds JAM2.
JAM2/JAM3 binds JAM3.
JAM3 activates the complex of PARD3 + PARD6A/PARD6B/PARD6G + PRKCI and TJP1/TJP2.
CXADR binds JAM3.
ITGAM/ITGB2 binds JAM3.
L1CAM binds L1CAM.
L1CAM activates KDR, FGFR1, the complex of NRP1 + PLXNA1 group, ANK2/ANK3, EZR and MAP2.
MAP2 binds TUBA4A group (TUBA4A, TUBAL3, TUBA8, TUBB, TUBB6, TUBB4B, TUBB1, TUBB2B, TUBB4A, 101108295 [TUBA], 101116286 [TUBA], 101118307 [TUBA], 101119975 [TUBA], 101120326 [TUBA], 105614728 [TUBA], 106990101 [TUBA], 114113987 [TUBA], 101122734 [TUBB]).
CNTN1/CNTN2 binds L1CAM.
GLDN binds NFASC.
NFASC activates ANK2/ANK3, EZR and SCN8A.
SLIT1/SLIT2 binds ROBO1/ROBO2.
ROBO1/ROBO2 activates SRGAP3/SRGAP1/SRGAP2 and ABL1.
ROBO1/ROBO2 inhibits AKT1/AKT3/AKT2.
ABL1 inhibits CTNNB1 by phosphorylation.
CTNNB1 binds CDH2.
SRGAP3/SRGAP1/SRGAP2 inhibits CDC42/114108599 [CDC42] and RHOA/101106246 [RHOA]/114116812 [RHOA].
AKT1/AKT3/AKT2 inhibits GSK3B by phosphorylation.
GSK3B inhibits CTNNB1 by phosphorylation.
ROBO3 activates ROBO1/ROBO2.
ITGAX/ITGB2 binds JAM3.
ITGA5/ITGB3 binds JAM3.
IGSF5 binds IGSF5.
IGSF5 activates MAGI1.
JAML/JAM3 binds CXADR.
CXADR activates TJP1, MPDZ, MAGI1 and RAPGEF6.
MAGI1 activates RAP1A/RAP1B/114113232 [RAP1B].
RAPGEF6 activates RAP1A/RAP1B/114113232 [RAP1B].
CXADR binds CXADR.
NRCAM binds NFASC.
The complex of CNTNAP1 + CNTN1 binds NFASC.
SLIT2 binds ROBO2.
ROBO2 inhibits NCK1.
ROBO2 activates SRGAP3/SRGAP1/SRGAP2.
SRGAP3/SRGAP1/SRGAP2 inhibits the complex of MYH9 group (MYH9, MYH10, MYH11, MYH14) + MRCL3 group (MRCL3, MYL9, MYL6, MYL6B, 101105123 [MYL12], 101118735 [MYL12]).
NCK1 activates the complex of WASL + PAK4 group (PAK4, PAK6, PAK1, PAK2, PAK3, PAK5).
The complex of WASL + PAK4 group activates ACTB/ACTG1.
NPHS1 activates NCK1.
ESAM binds ESAM.
ESAM activates MAGI1.
CLMP binds CLMP.
CLMP activates TJP1.
JAML binds JAML.
CXADR binds JAML.
CNTN1 binds CNTN1.
CNTN1 activates EPB41L3 group (EPB41L3, EPB41L2, EPB41L1, 114110036 [EPB41L1_2_3]) and FYN.
EPB41L3 group binds SPTAN1/SPTBN2.
NFASC binds CNTN1.
L1CAM binds CNTN1.
NRCAM binds CNTN1.
PTPRZ1 binds CNTN1.
CNTN2 binds CNTN2.
CNTN2 activates EPB41L3 group, KCNA1 group (KCNA1, KCNA2, KCNA4, KCNA6) and LYN.
CNTNAP1 activates CNTN1.
SLIT2 binds the complex of ROBO1 + ROBO4.
The complex of ROBO1 + ROBO4 activates UNC5B group, CDC42/114108599 [CDC42], PXN and GIT1.
UNC5B group inhibits KDR.
GIT1 inhibits ARF6.
ARF6 activates RAC1.
PXN inhibits ARF6.
CDC42/114108599 [CDC42] activates BAIAP2.
BAIAP2 indirectly activates ACTB/ACTG1.
SLIT3 binds the complex of ROBO1 + ROBO4.
ITGA4/ITGB1 binds JAML.
PTPRD/PTPRF/PTPRS binds PTPRD/PTPRF/PTPRS.
PTPRD/PTPRF/PTPRS activates PPFIA2 group (PPFIA2, PPFIA4, PPFIA3, PPFIA1, 105605928 [PPFIA], 114118854 [PPFIA], 114118859 [PPFIA]), the complex of CASKIN1/CASKIN2 + CASK and TRIO.
PPFIA2 group activates ERC1, RIMS1, GIT1 and GRIP2/GRIP1.
TRIO activates RHOA/101106246 [RHOA]/114116812 [RHOA] and RAC1.
LRFN5/LRFN4 binds PTPRD/PTPRF/PTPRS.
LRRC4B binds PTPRD/PTPRF/PTPRS.
LRRC4C binds PTPRF.
NCAM1/NCAM2 binds CNTN2.
L1CAM binds CNTN2.
NRCAM binds CNTN2.
APP binds CNTN2.
PTPRZ1 binds CNTN2.
CNTNAP2 activates CNTN2.
NPHS1 binds NPHS1 and KIRREL1/KIRREL3/KIRREL2.
KIRREL1/KIRREL3/KIRREL2 activates CD2AP, TJP1, NCK1/NCK2, the complex of PARD3 + PARD6A/PARD6B/PARD6G + PRKCI and CASK.
NCK1/NCK2 indirectly activates WASL.
WASL indirectly activates ARPC5L group (ARPC5L, ARPC5, ARPC4, ARPC3, ARPC1B, ARPC1A, ACTR3B, ACTR3, ACTR2, ARPC2, 101105166 [ARPC1A_B]).
ARPC5L group activates ACTB/ACTG1.
TJP1 indirectly activates MAGI1/MAGI2.
MAGI1/MAGI2 activates ACTB/ACTG1.
CD2AP indirectly activates NPHS2.
NPHS2 activates TRPC6 and ACTB/ACTG1.
NPHS1 activates CD2AP, TJP1, NCK1/NCK2 and the complex of PARD3 + PARD6A/PARD6B/PARD6G + PRKCI.
KIRREL1/KIRREL3/KIRREL2 binds NPHS1 and KIRREL1/KIRREL3/KIRREL2.
NTRK3 binds PTPRS.
PTPRS activates CTNNB1 by dephosphorylation.
CTNNB1 binds CDH1.
LRRTM4 binds PTPRS.
SLITRK1 group (SLITRK1, SLITRK5, SLITRK6, SLITRK2) binds PTPRS.
IL1RAPL2/IL1RAPL1 binds PTPRD.
PTPRD activates MTSS1/MTSS2.
IL1RAP binds PTPRD.
NLGN3 group (NLGN3, NLGN1, NLGN2, 101117049 [NLGN]) binds PTPRD.
MPZ binds MPZ.
MPZ activates 101113077 [PMP2], PMP22 and MBP.
FGA/FGB/FGG binds ICAM1.
ICAM1 indirectly activates PRKCA/PRKCB/PRKCG via Calcium cation.
ICAM1 indirectly activates RHOA group (RHOA, RAC1, 101106246 [RHOA], 114116812 [RHOA]).
ICAM1 activates MSN/RDX/EZR and ACTN4/ACTN1.
RHOA group indirectly activates PTK2, BCAR1, PXN and MYLK2 group (MYLK2, MYLK3, MYLK4, MYLK).
RHOA group activates MSN/RDX/EZR and ACTN4/ACTN1.
ACTN4/ACTN1 binds ACTB/ACTG1.
MSN/RDX/EZR binds ACTB/ACTG1.
PRKCA/PRKCB/PRKCG indirectly activates MAPK13 group (MAPK13, MAPK14, MAPK12, MAPK11), MAPK8/MAPK10/MAPK9 and MAPK1/MAPK3.
ITGAM/ITGB2 binds ICAM1 and 101102001 [ICAM2] group (101102001 [ICAM2], 101102254 [ICAM2], 114116836 [ICAM2], 121820715 [ICAM2]).
101102001 [ICAM2] group activates MSN/RDX/EZR and ACTN4/ACTN1.
ITGAL/ITGB2 binds ICAM1, 101102001 [ICAM2] group and ICAM3.
ICAM3 activates MSN/RDX/EZR and ACTN4/ACTN1.
SLITRK1/SLITRK3/SLITRK2 binds PTPRD.
NECTIN3/NECTIN1/NECTIN4 binds NECTIN1.
NECTIN1 activates AFDN.
AFDN activates LMO7, SSX2IP, ACTN4/ACTN1, SORBS1, VCL and CDC42/114108599 [CDC42].
SSX2IP activates ACTB/ACTG1.
LMO7 activates ACTB/ACTG1.
ACTN4/ACTN1 activates ACTB/ACTG1.
CDC42/114108599 [CDC42] indirectly activates IQGAP1.
RAP1A/RAP1B/114113232 [RAP1B] indirectly activates IQGAP1.
SORBS1 activates ACTB/ACTG1.
VCL activates ACTB/ACTG1.
CD96 binds NECTIN1.
NECTIN3/NECTIN2 binds NECTIN2.
NECTIN2 activates AFDN.
TIGIT binds NECTIN2.
GD1b/D-Galactosyl-N-acetyl-D-galactosaminyl-(N-acetylneuraminyl)-D-galactosyl-D-glucosylceramide/N-Acetylneuraminyl-D-galactosyl-N-acetyl-D-galactosaminyl-(N-acetylneuraminyl)-D-galactosyl-D-glucosylceramide binds MAG.
MAG activates TUBA4A group and DYNLL1 group (DYNLL1, DYNLL2, 101102461 [DYNLL], 101106977 [DYNLL], 114113093 [DYNLL]).
101102057 [CLEC4L_M] binds 101102001 [ICAM2] group and ICAM3.
SLAMF1 binds SLAMF1.
SLAMF1 activates SH2D1A, SH2D1B, PTPN6/PTPN11/101107037 [PTPN11], INPP5D and CSK.
SH2D1A activates FYN/LCK.
FYN/LCK activates PRKCQ and INPP5D by phosphorylation.
INPP5D indirectly activates DOK1/DOK2.
DOK1/DOK2 indirectly activates RASA1.
SH2D1B activates FYN.
FYN activates PLCG1/PLCG2 by phosphorylation.
PLCG1/PLCG2 indirectly activates Calcium cation.
PLCG1/PLCG2 indirectly activates MAPK1/MAPK3.
CD244 binds 114117625 [CD48]/114117626 [CD48]/114118728 [CD48].
114117625 [CD48]/114117626 [CD48]/114118728 [CD48] activates SH2D1A, SH2D1B, PTPN6/PTPN11/101107037 [PTPN11], INPP5D and CSK.
CD226 binds NECTIN2.
NECTIN3 group (NECTIN3, PVR, NECTIN1, NECTIN2, NECTIN4) binds NECTIN3.
NECTIN3 activates AFDN.
TIGIT binds NECTIN3.
NECTIN1/NECTIN4 binds NECTIN4.
NECTIN4 activates AFDN.
CADM4 group (CADM4, CADM1, CADM2, CADM3, NECTIN1) binds CADM3.
CADM3 activates CASK, MPP3/PALS2 and EPB41L3 group.
MPP3/PALS2 indirectly activates ACTB/ACTG1.
CASK indirectly activates ACTB/ACTG1.
EPB41L3 group indirectly activates ACTB/ACTG1.
CADM1 group (CADM1, CADM2, NECTIN3, CADM3) binds CADM1.
CADM1 activates CASK, MPP3/PALS2 and EPB41L3 group.
CD2 binds 114117625 [CD48]/114117626 [CD48]/114118728 [CD48].
101121646 [LY9] binds 101121646 [LY9].
101121646 [LY9] activates SH2D1A, SH2D1B, PTPN6/PTPN11/101107037 [PTPN11], INPP5D and CSK.
114117625 [CD48]/114117626 [CD48]/114118728 [CD48] binds CD244.
CD244 activates SH2D1A, SH2D1B, PTPN6/PTPN11/101107037 [PTPN11], INPP5D and CSK.
CD84 binds CD84.
CD84 activates SH2D1A, SH2D1B, PTPN6/PTPN11/101107037 [PTPN11], INPP5D and CSK.
SLAMF6 binds SLAMF6.
SLAMF6 activates SH2D1A, SH2D1B, PTPN6/PTPN11/101107037 [PTPN11], INPP5D and CSK.
SLAMF7 binds SLAMF7.
SLAMF7 activates SH2D1A, SH2D1B, PTPN6/PTPN11/101107037 [PTPN11], INPP5D and CSK.
CRTAM binds CADM1.
PVR/NECTIN2 binds CD226.
CD226 activates the complex of ITGAL/ITGB2 + FYN and GRB2/114110058 [GRB2].
GRB2/114110058 [GRB2] activates LCP2.
GRB2/114110058 [GRB2] indirectly activates PIK3R2 group (PIK3R2, PIK3R1, PIK3R3, PIK3CB, PIK3CA, PIK3CD).
PIK3R2 group indirectly activates AKT1/AKT3/AKT2.
AKT1/AKT3/AKT2 inhibits FOXO1 by phosphorylation.
LCP2 indirectly activates VAV1/VAV2/VAV3.
VAV1/VAV2/VAV3 indirectly activates PLCG1/PLCG2.
CD80 binds CD28.
CD28 activates PIK3R2 group and GRB2/114110058 [GRB2].
PIK3R2 group indirectly activates PDPK1.
PDPK1 indirectly activates AKT1/AKT3/AKT2.
CD86 binds CD28.
NECTIN3/PVR/NECTIN2 binds TIGIT.
TIGIT activates GRB2/114110058 [GRB2].
GRB2/114110058 [GRB2] activates INPP5D.
INPP5D indirectly inhibits MAP2K1/MAP2K2, PIK3R2 group and TRAF6.
PVR/NECTIN1 binds CD96.
CD96 activates GRB2/114110058 [GRB2].

Genes
MYLK2 (101111897): myosin light chain kinase 2, skeletal/cardiac muscle [K00907; EC 2.7.11.18]
MYLK3 (101113784): myosin light chain kinase 3 isoform X2 [K00907; EC 2.7.11.18]
MYLK4 (105603910): myosin light chain kinase family member 4 isoform X1 [K00907; EC 2.7.11.18]
MYLK (443334): myosin light chain kinase, smooth muscle isoform X2 [K00907; EC 2.7.11.18]
PIK3CB (101109759): phosphatidylinositol 4,5-bisphosphate 3-kinase catalytic subunit beta isoform [K00922; EC 2.7.1.153]
PIK3CA (101110015): phosphatidylinositol 4,5-bisphosphate 3-kinase catalytic subunit alpha isoform [K00922; EC 2.7.1.153]
PIK3CD (101117348): phosphatidylinositol 4,5-bisphosphate 3-kinase catalytic subunit delta isoform isoform X3 [K00922; EC 2.7.1.153]
PLCG1 (101103341): 1-phosphatidylinositol 4,5-bisphosphate phosphodiesterase gamma-1 isoform X1 [K01116; EC 3.1.4.11]
CTNNB1 (100294600): catenin beta-1 [K02105]
PIK3R2 (101111546): phosphatidylinositol 3-kinase regulatory subunit beta isoform X2 [K02649]
PIK3R1 (101121455): phosphatidylinositol 3-kinase regulatory subunit alpha isoform X3 [K02649]
PIK3R3 (101123247): phosphatidylinositol 3-kinase regulatory subunit gamma isoform X1 [K02649]
PRKCA (101110074): protein kinase C alpha type isoform X1 [K02677; EC 2.7.11.13]
GSK3B (100169938): glycogen synthase kinase-3 beta [K03083; EC 2.7.11.26]
INPP5D (101112941): phosphatidylinositol 3,4,5-trisphosphate 5-phosphatase 1 [K03084; EC 3.1.3.86]
TRAF6 (101107132): TNF receptor-associated factor 6 isoform X2 [K03175; EC 2.3.2.27]
FGA (101102090): fibrinogen alpha chain [K03903]
FGB (101102336): fibrinogen beta chain [K03904]
FGG (101123664): fibrinogen gamma chain isoform X2 [K03905]
PARD3 (101110782): partitioning defective 3 homolog isoform X3 [K04237]
RASA1 (101119216): ras GTPase-activating protein 1 isoform X1 [K04352]
RAP1A (101115080): ras-related protein Rap-1A [K04353]
FGFR1 (780507): fibroblast growth factor receptor 1 isoform X2 [K04362; EC 2.7.10.1]
GRB2 (101109893): growth factor receptor-bound protein 2 isoform X5 [K04364]
114110058: growth factor receptor-bound protein 2 [K04364]
MAP2K1 (101123635): dual specificity mitogen-activated protein kinase kinase 1 isoform X2 [K04368; EC 2.7.12.2]
MAP2K2 (101113846): dual specificity mitogen-activated protein kinase kinase 2 isoform X1 [K04369; EC 2.7.12.2]
MAPK1 (101115485): mitogen-activated protein kinase 1 isoform X2 [K04371; EC 2.7.11.24]
MAPK3 (101123008): mitogen-activated protein kinase 3 [K04371; EC 2.7.11.24]
RAC1 (100101233): ras-related C3 botulinum toxin substrate 1 [K04392]
CDC42 (101102792): cell division control protein 42 homolog [K04393]
114108599: cell division control protein 42 homolog [K04393]
PAK1 (101111756): serine/threonine-protein kinase PAK 1 [K04409; EC 2.7.11.1]
PAK2 (101123517): serine/threonine-protein kinase PAK 2 [K04410; EC 2.7.11.1]
MAPK8 (101116201): mitogen-activated protein kinase 8 isoform X1 [K04440; EC 2.7.11.24]
MAPK10 (101120665): mitogen-activated protein kinase 10 isoform X2 [K04440; EC 2.7.11.24]
MAPK9 (101120826): mitogen-activated protein kinase 9 isoform X1 [K04440; EC 2.7.11.24]
MAPK13 (100194428): mitogen-activated protein kinase 13 [K04441; EC 2.7.11.24]
MAPK14 (100217411): mitogen-activated protein kinase 14 [K04441; EC 2.7.11.24]
MAPK12 (101115956): mitogen-activated protein kinase 12 isoform X1 [K04441; EC 2.7.11.24]
MAPK11 (101116223): mitogen-activated protein kinase 11 isoform X2 [K04441; EC 2.7.11.24]
AKT1 (100294652): RAC-alpha serine/threonine-protein kinase [K04456; EC 2.7.11.1]
AKT3 (101118462): RAC-gamma serine/threonine-protein kinase isoform X2 [K04456; EC 2.7.11.1]
AKT2 (101119242): RAC-beta serine/threonine-protein kinase [K04456; EC 2.7.11.1]
RHOA (100302078): transforming protein RhoA [K04513]
101106246: transforming protein RhoA [K04513]
114116812: transforming protein RhoA-like [K04513]
APP (101111593): amyloid-beta precursor protein isoform X5 [K04520]
IL1RAP (101108354): interleukin-1 receptor accessory protein isoform X3 [K04723]
SCN8A (101113744): sodium channel protein type 8 subunit alpha isoform X3 [K04840]
KCNA1 (105614925): potassium voltage-gated channel subfamily A member 1 [K04874]
KCNA2 (101112012): potassium voltage-gated channel subfamily A member 2 [K04875]
KCNA4 (101118217): potassium voltage-gated channel subfamily A member 4 [K04877]
KCNA6 (105608581): potassium voltage-gated channel subfamily A member 6 [K04879]
KCNQ2 (101118630): potassium voltage-gated channel subfamily KQT member 2 isoform X1 [K04927]
KCNQ3 (101120673): potassium voltage-gated channel subfamily KQT member 3 [K04928]
TRPC6 (101121117): short transient receptor potential channel 6 [K04969]
KDR (443087): vascular endothelial growth factor receptor 2 precursor [K05098; EC 2.7.10.1]
NTRK3 (101121631): NT-3 growth factor receptor isoform X1 [K05101; EC 2.7.10.1]
IL1RAPL2 (101101957): X-linked interleukin-1 receptor accessory protein-like 2 [K05170]
IL1RAPL1 (101117137): interleukin-1 receptor accessory protein-like 1 [K05170]
CD80 (554317): T-lymphocyte activation antigen CD80 precursor [K05412]
CD86 (554318): T-lymphocyte activation antigen CD86 precursor [K05413]
BAIAP2 (101109895): brain-specific angiogenesis inhibitor 1-associated protein 2 isoform X1 [K05627]
MAGI2 (101102476): atrophin-1 interacting protein 1 [K05629]
MAGI1 (101118390): atrophin-1 interacting protein 3 (BAI1-associated protein 1) [K05631]
CDH1 (101119747): cadherin-1 [K05689]
ACTB (443052): actin, cytoplasmic 1 [K05692]
ACTG1 (443340): actin, cytoplasmic 2 [K05692]
PTPRF (101111588): receptor-type tyrosine-protein phosphatase F isoform X2 [K05695; EC 3.1.3.48]
PTPN6 (101108643): tyrosine-protein phosphatase non-receptor type 6 isoform X1 [K05697; EC 3.1.3.48]
ACTN4 (101111737): alpha-actinin-4 isoform X1 [K05699]
ACTN1 (101122194): alpha-actinin-1 isoform X2 [K05699]
VCL (101121312): vinculin isoform X1 [K05700]
TJP1 (443200): tight junction protein ZO-1 isoform X9 [K05701]
AFDN (101115800): afadin isoform X17 [K05702]
FYN (101109363): tyrosine-protein kinase Fyn isoform X1 [K05703; EC 2.7.10.2]
SRC (101103084): proto-oncogene tyrosine-protein kinase Src isoform X1 [K05704; EC 2.7.10.2]
ITGAL (641296): integrin alpha-L precursor [K05718]
ITGB1 (443141): integrin beta-1 precursor [K05719]
PTK2 (101120842): focal adhesion kinase 1 isoform X13 [K05725; EC 2.7.10.2]
BCAR1 (101117693): breast cancer anti-estrogen resistance protein 1 isoform X1 [K05726]
CSK (101108956): tyrosine-protein kinase CSK isoform X4 [K05728; EC 2.7.10.4]
VAV1 (101107354): proto-oncogene vav [K05730]
VAV2 (101110137): guanine nucleotide exchange factor VAV2 isoform X1 [K05730]
VAV3 (101120709): guanine nucleotide exchange factor VAV3 isoform X5 [K05730]
PAK3 (101110391): serine/threonine-protein kinase PAK 3 isoform X2 [K05733; EC 2.7.11.1]
PAK4 (101115152): serine/threonine-protein kinase PAK 4 isoform X2 [K05734; EC 2.7.11.1]
PAK6 (101112573): serine/threonine-protein kinase PAK 6 isoform X2 [K05735; EC 2.7.11.1]
PAK5 (101107882): serine/threonine-protein kinase PAK 5 [K05736; EC 2.7.11.1]
GIT1 (101122040): ARF GTPase-activating protein GIT1 isoform X4 [K05737]
ARPC5L (100037671): actin-related protein 2/3 complex subunit 5-like protein [K05754]
ARPC5 (101106701): actin-related protein 2/3 complex subunit 5 [K05754]
ARPC4 (105601868): actin-related protein 2/3 complex subunit 4 isoform X2 [K05755]
ARPC3 (101105028): actin-related protein 2/3 complex subunit 3 isoform X2 [K05756]
101105166: LOW QUALITY PROTEIN: actin-related protein 2/3 complex subunit 1A-like [K05757]
ARPC1B (101113558): actin-related protein 2/3 complex subunit 1B isoform X2 [K05757]
ARPC1A (101113818): actin-related protein 2/3 complex subunit 1A [K05757]
ARPC2 (101110485): actin-related protein 2/3 complex subunit 2 [K05758]
PXN (101111491): paxillin isoform X4 [K05760]
RDX (101106875): radixin isoform X1 [K05762]
MSN (101105804): moesin [K05763]
LYN (100302103): tyrosine-protein kinase Lyn [K05854; EC 2.7.10.2]
LCK (100216439): tyrosine-protein kinase Lck [K05856; EC 2.7.10.2]
PLCG2 (101122126): 1-phosphatidylinositol 4,5-bisphosphate phosphodiesterase gamma-2 isoform X1 [K05859; EC 3.1.4.11]
PRKCI (101118322): protein kinase C iota type isoform X1 [K06069; EC 2.7.11.13]
NECTIN1 (101116172): nectin-1 [K06081]
LMO7 (101102742): LIM domain only protein 7 isoform X1 [K06084]
SSX2IP (101110888): afadin- and alpha-actinin-binding protein isoform X1 [K06085]
SORBS1 (101108178): sorbin and SH3 domain-containing protein 1 isoform X13 [K06086]
F11R (780487): junctional adhesion molecule A [K06089]
PARD6A (101114893): partitioning defective 6 homolog alpha isoform X2 [K06093]
PARD6B (101118720): partitioning defective 6 homolog beta [K06093]
PARD6G (101121649): partitioning defective 6 homolog gamma [K06093]
MPDZ (101120218): multiple PDZ domain protein [K06095]
TJP2 (443506): tight junction protein 2 [K06098]
CASK (101102544): peripheral plasma membrane protein CASK isoform X1 [K06103; EC 2.7.11.1]
SPTAN1 (101107431): spectrin alpha chain, non-erythrocytic 1 isoform X9 [K06114]
SPTBN1 (101102133): spectrin beta chain, non-erythrocytic 1 isoform X1 [K06115]
SPTBN5 (101117167): spectrin beta chain, non-erythrocytic 5 [K06115]
SPTBN4 (101120011): spectrin beta chain, non-erythrocytic 4 isoform X1 [K06115]
PDPK1 (101117211): 3-phosphoinositide-dependent protein kinase 1 isoform X1 [K06276; EC 2.7.11.1]
CD2 (101106727): T-cell surface antigen CD2 isoform X1 [K06449]
ITGAM (443217): integrin alpha-M precursor [K06461]
ITGAX (101106739): integrin alpha-X precursor [K06462]
ITGB2 (494433): integrin beta-2 precursor [K06464]
CD28 (443480): T-cell-specific surface glycoprotein CD28 precursor [K06470]
114117625: CD48 antigen-like [K06479]
114117626: LOW QUALITY PROTEIN: CD48 antigen-like [K06479]
114118728: CD48 antigen-like [K06479]
ITGA4 (443499): integrin alpha-4 isoform X1 [K06483]
ITGA5 (443140): integrin alpha-5 isoform X2 [K06484]
ICAM3 (101113326): intercellular adhesion molecule 3 [K06486]
ICAM1 (443045): intercellular adhesion molecule 1 precursor [K06490]
NCAM1 (101112759): neural cell adhesion molecule 1 isoform X11 [K06491]
NCAM2 (101114992): neural cell adhesion molecule 2 isoform X1 [K06491]
ITGB3 (100423047): integrin beta-3 isoform X2 [K06493]
CD84 (101102779): SLAM family member 5 isoform X4 [K06511]
CD96 (101117717): T-cell surface protein tactile [K06517]
101102001: intercellular adhesion molecule 2 [K06523]
101102254: intercellular adhesion molecule 2-like isoform X1 [K06523]
114116836: intercellular adhesion molecule 2 isoform X1 [K06523]
121820715: intercellular adhesion molecule 2-like isoform X3 [K06523]
NECTIN2 (101111996): nectin-2 isoform X1 [K06531]
SLAMF1 (678672): signaling lymphocytic activation molecule precursor [K06536]
PVR (101110963): poliovirus receptor isoform X1 [K06539]
L1CAM (101110032): neural cell adhesion molecule L1 isoform X1 [K06550]
101102057: CD209 antigen-like protein E isoform X1 [K06563]
CD226 (101112529): CD226 antigen [K06567]
101121646: LOW QUALITY PROTEIN: T-lymphocyte surface antigen Ly-9 [K06570]
CD244 (101121900): natural killer cell receptor 2B4 isoform X2 [K06582]
NECTIN3 (101113983): nectin-3 isoform X1 [K06592]
NECTIN4 (101123428): nectin-4 isoform X5 [K06593]
ABL1 (101122941): tyrosine-protein kinase ABL1 isoform X1 [K06619; EC 2.7.10.2]
NRP1 (101123225): neuropilin-1 isoform X1 [K06724]
SLAMF7 (101121221): SLAM family member 7 isoform X1 [K06733]
JAM2 (101118411): junctional adhesion molecule B isoform X4 [K06735]
CDH2 (100170321): cadherin-2 [K06736]
ROBO1 (100125613): roundabout homolog 1 isoform X1 [K06753]
ROBO2 (100125614): roundabout homolog 2 isoform X8 [K06754]
ROBO3 (101117204): roundabout homolog 3 [K06755]
NRCAM (101106001): neuronal cell adhesion molecule isoform X1 [K06756]
NFASC (101109290): neurofascin isoform X5 [K06757]
CNTN1 (101118005): contactin-1 isoform X1 [K06759]
CNTN2 (101113348): contactin-2 [K06760]
DCC (101118654): netrin receptor DCC isoform X1 [K06765]
MPZ (101106820): LOW QUALITY PROTEIN: myelin protein P0 [K06770]
MAG (101116672): myelin-associated glycoprotein isoform X1 [K06771]
PTPRD (101118505): receptor-type tyrosine-protein phosphatase delta isoform X1 [K06777; EC 3.1.3.48]
PTPRS (101112817): receptor-type tyrosine-protein phosphatase S isoform X1 [K06778; EC 3.1.3.48]
CADM3 (101121565): cell adhesion molecule 3 isoform X1 [K06780]
CADM1 (101115479): cell adhesion molecule 1 isoform X4 [K06781]
CADM2 (101120371): cell adhesion molecule 2 isoform X1 [K06782]
CADM4 (101107547): cell adhesion molecule 4 [K06783]
ROBO4 (101108966): roundabout homolog 4 [K06784]
JAM3 (101117375): junctional adhesion molecule C isoform X2 [K06785]
IGSF5 (101123596): immunoglobulin superfamily member 5 isoform X1 [K06786]
ESAM (101108435): endothelial cell-selective adhesion molecule isoform X2 [K06787]
CXADR (101116618): coxsackievirus and adenovirus receptor isoform X3 [K06788]
CLMP (780518): CXADR-like membrane protein isoform X1 [K06789]
NRP2 (100135449): neuropilin 2 [K06819]
PLXNA1 (101116611): plexin A [K06820]
PLXNA3 (101119375): plexin A [K06820]
PLXNA4 (101119554): plexin A [K06820]
PLXNA2 (101122043): plexin A [K06820]
SLIT1 (101112777): slit homolog 1 protein isoform X1 [K06838]
SLIT2 (100125611): slit homolog 2 protein isoform X3 [K06839]
NTN1 (105607800): netrin-1 [K06843]
SLIT3 (101104341): slit homolog 3 protein [K06850]
FOXO1 (101107877): forkhead box protein O1 [K07201]
101107037: tyrosine-protein phosphatase non-receptor type 11-like isoform X4 [K07293; EC 3.1.3.48]
PTPN11 (101114308): tyrosine-protein phosphatase non-receptor type 11 isoform X3 [K07293; EC 3.1.3.48]
LCP2 (101105277): lymphocyte cytosolic protein 2 isoform X2 [K07361]
NCK1 (100307045): cytoplasmic protein NCK1 [K07365]
TUBA4A (100302357): tubulin alpha-4A chain [K07374]
TUBAL3 (101107301): tubulin alpha chain-like 3 isoform X1 [K07374]
101108295: LOW QUALITY PROTEIN: tubulin alpha-3 chain [K07374]
101116286: tubulin alpha-1D chain [K07374]
101118307: tubulin alpha-3 chain isoform X1 [K07374]
TUBA8 (101118605): tubulin alpha-8 chain [K07374]
101119975: tubulin alpha-1A chain isoform X1 [K07374]
101120326: tubulin alpha-1B chain [K07374]
105614728: tubulin alpha-1C chain isoform X1 [K07374]
106990101: tubulin alpha-1B chain isoform X1 [K07374]
114113987: tubulin alpha-1C chain-like isoform X1 [K07374]
TUBB (100303606): tubulin beta chain [K07375]
TUBB6 (101106224): tubulin beta-6 chain [K07375]
TUBB4B (101109608): tubulin beta-4B chain [K07375]
TUBB1 (101115144): tubulin beta-1 chain [K07375]
TUBB2B (101122475): tubulin beta-2B chain [K07375]
101122734: tubulin beta-2A chain [K07375]
TUBB4A (105609865): tubulin beta-4A chain [K07375]
NLGN3 (101103785): neuroligin [K07378]
NLGN1 (101112016): neuroligin [K07378]
101117049: neuroligin [K07378]
NLGN2 (101120588): neuroligin [K07378]
CNTNAP1 (101111565): contactin associated protein 1 [K07379]
CNTNAP2 (101106322): contactin associated protein-like 2 [K07380]
UNC5B (101107068): netrin receptor UNC5B isoform X1 [K07521]
UNC5D (101109148): netrin receptor UNC5D isoform X1 [K07521]
UNC5C (101113935): netrin receptor UNC5C isoform X1 [K07521]
UNC5A (101118946): netrin receptor UNC5A isoform X1 [K07521]
LRRC4C (101108158): leucine-rich repeat-containing protein 4C [K07523]
SRGAP3 (101106370): SLIT-ROBO Rho GTPase activating protein [K07526]
SRGAP1 (101111871): SLIT-ROBO Rho GTPase activating protein [K07526]
SRGAP2 (101116493): SLIT-ROBO Rho GTPase activating protein [K07526]
RAP1B (101106317): ras-related protein Rap-1b [K07836]
114113232: ras-related protein Rap-1b [K07836]
ARF6 (100302306): ADP-ribosylation factor 6 [K07941]
SH2D1B (101108790): SH2 domain-containing protein 1B [K07989]
SH2D1A (101117307): SH2 domain-containing protein 1A [K07990]
EZR (101110420): ezrin [K08007]
RAPGEF2 (101111578): rap guanine nucleotide exchange factor 2 isoform X2 [K08018]
RAPGEF6 (101102808): Rap guanine nucleotide exchange factor 6 [K08020]
PTPRZ1 (101103717): receptor-type tyrosine-protein phosphatase zeta isoform X1 [K08114; EC 3.1.3.48]
TRIO (114118752): triple functional domain protein isoform X3 [K08810; EC 2.7.11.1]
ANK2 (101115623): ankyrin-2 isoform X10 [K09255]
ANK3 (101120296): ankyrin-3 isoform X18 [K09259]
MYH9 (101106321): myosin-9 [K10352]
MYH10 (101108844): myosin-10 isoform X1 [K10352]
MYH11 (101114409): myosin-11 isoform X1 [K10352]
MYH14 (101115985): myosin-14 isoform X1 [K10352]
101102461: dynein light chain 1, cytoplasmic-like [K10418]
101106977: dynein light chain 1, cytoplasmic-like [K10418]
DYNLL1 (101118902): dynein light chain 1, cytoplasmic [K10418]
DYNLL2 (101121274): dynein light chain 2, cytoplasmic [K10418]
114113093: dynein light chain 1, cytoplasmic-like [K10418]
MAP2 (101121239): microtubule-associated protein 2 isoform X1 [K10430]
MYL6 (100135445): myosin light polypeptide 6 isoform X1 [K12751]
MYL6B (101110925): myosin light chain 6B [K12751]
MYL9 (101121534): myosin regulatory light polypeptide 9 [K12755]
MRCL3 (100270714): myosin regulatory light chain MRCL3 [K12757]
101105123: myosin regulatory light chain 12B [K12757]
101118735: myosin regulatory light polypeptide 9-like [K12757]
CD2AP (101117542): CD2-associated protein isoform X3 [K13738]
DOK1 (101120650): docking protein 1 [K14752]
RIMS1 (101107797): regulating synaptic membrane exocytosis protein 1 isoform X43 [K15291]
ERC1 (101121000): ELKS/Rab6-interacting/CAST family member 1 isoform X2 [K16072]
TIGIT (101116533): T-cell immunoreceptor with Ig and ITIM domains isoform X1 [K16350]
LRFN4 (106991843): leucine-rich repeat and fibronectin type-III domain-containing protein 4 isoform X2 [K16357]
LRFN5 (101103927): leucine-rich repeat and fibronectin type-III domain-containing protein 5 isoform X3 [K16358]
LRRC4B (101118298): leucine-rich repeat-containing protein 4B [K16360]
CRTAM (101111901): cytotoxic and regulatory T-cell molecule isoform X1 [K16361]
GLDN (101105662): gliomedin [K16364]
IQGAP1 (101104610): ras GTPase-activating-like protein IQGAP1 [K16848]
SLAMF6 (101120971): SLAM family member 6 isoform X9 [K16852]
ACTR2 (101112965): actin-related protein 2 [K17260]
MBP (101109407): myelin basic protein isoform X2 [K17269]
PRKCQ (101113426): protein kinase C theta type isoform X1 [K18052; EC 2.7.11.13]
NPHS2 (101121618): podocin [K18268]
ACTR3B (101105653): actin-related protein 3B isoform X1 [K18584]
ACTR3 (101108990): actin-related protein 3 [K18584]
PMP22 (100302348): peripheral myelin protein 22 [K19289]
PRKCB (101118410): protein kinase C beta type isoform X1 [K19662; EC 2.7.11.13]
PRKCG (101116423): protein kinase C gamma type [K19663; EC 2.7.11.13]
NCK2 (101114255): cytoplasmic protein NCK2 [K19862]
MTSS1 (101105577): metastasis suppressor protein 1 [K20128]
MTSS2 (101114381): metastasis suppressor protein 1 [K20128]
DOK2 (101119612): docking protein 2 [K20234]
GRIP2 (101109395): glutamate receptor-interacting protein [K20251]
GRIP1 (101115022): glutamate receptor-interacting protein [K20251]
CASKIN1 (101114411): CASK-interacting protein [K21952]
CASKIN2 (101120933): CASK-interacting protein [K21952]
WASL (101106932): actin nucleation-promoting factor WASL isoform X1 [K23612]
SPTBN2 (101106728): spectrin beta chain, non-erythrocytic 2 isoform X2 [K23932]
EPB41L3 (101106481): band 4.1-like protein 1/2/3 [K23961]
EPB41L2 (101120756): band 4.1-like protein 1/2/3 [K23961]
EPB41L1 (101120768): band 4.1-like protein 1/2/3 [K23961]
114110036: band 4.1-like protein 1/2/3 [K23961]
MPP3 (101111034): MAGUK p55 subfamily member 3 [K24049]
NPHS1 (101115895): nephrin [K24496]
101113077: myelin P2 protein [K24977]
SLITRK1 (101105580): SLIT and NTRK-like protein 1 [K25832]
SLITRK2 (101112633): SLIT and NTRK-like protein 2 [K25833]
SLITRK3 (101102360): SLIT and NTRK-like protein 3 [K25834]
SLITRK5 (101104763): SLIT and NTRK-like protein 5 [K25836]
SLITRK6 (101105831): SLIT and NTRK-like protein 6 [K25837]
KIRREL1 (101113647): kin of IRRE-like protein 1 isoform X1 [K25874]
KIRREL3 (101114734): kin of IRRE-like protein 3 isoform X1 [K25874]
KIRREL2 (101117442): kin of IRRE-like protein 2 [K25874]
PPFIA2 (101104729): liprin-alpha [K26226]
PPFIA4 (101106189): liprin-alpha [K26226]
PPFIA3 (101109825): liprin-alpha [K26226]
PPFIA1 (101117290): liprin-alpha [K26226]
105605928: liprin-alpha [K26226]
114118854: liprin-alpha [K26226]
114118859: liprin-alpha [K26226]
JAML (101121705): junctional adhesion molecule-like isoform X2 [K28137]
PALS2 (101109532): MAGUK p55 subfamily member 6 [K28619]
LRRTM4 (101119705): leucine-rich repeat transmembrane neuronal protein 4 [K28622]
